DUMP biosynthesis in Desulfobulbus oralis

Class: Pyrimidine metabolism. Proteins placed by automatic annotation (unreviewed entries).

Sub-pathway: dUMP from dCTP (dUTP route)
Step 2 of 2: dUTP diphosphatase (EC 3.6.1.23). Genes: dut (CAY53_08790, A0A2L1GPF3)
  dUTP + H2O = dUMP + diphosphate + H(+) [RHEA:10248]
